Organism: Kutzneria buriramensis. Proteins placed by automatic annotation (unreviewed entries).

Sub-pathway: L-methionine from S-methyl-5-thio-alpha-D-ribose 1-phosphate
Step 1 of 6: S-methyl-5-thioribose-1-phosphate isomerase (EC 5.3.1.23); methylthioribulose 1-phosphate dehydratase (EC 4.2.1.109). Genes: mtnA (BCF44_101985, A0A3E0IB96)
  5-(methylsulfanyl)-alpha-D-ribose 1-phosphate = 5-(methylsulfanyl)-D-ribulose 1-phosphate [RHEA:19989]
  5-(methylsulfanyl)-D-ribulose 1-phosphate = 5-methylsulfanyl-2,3-dioxopentyl phosphate + H2O [RHEA:15549]
Step 3 of 6: acireductone synthase (EC 3.1.3.77). Genes: mtnC (BCF44_101987, A0A3E0IBE2)
  5-methylsulfanyl-2,3-dioxopentyl phosphate + H2O = 1,2-dihydroxy-5-(methylsulfanyl)pent-1-en-3-one + phosphate [RHEA:21700]
Step 5 of 6: acireductone dioxygenase (Ni(2+)-requiring) (EC 1.13.11.53); acireductone dioxygenase (Fe(2+)-requiring) (EC 1.13.11.54). Genes: mtnD (BCF44_101986, A0A3E0IB52)
  1,2-dihydroxy-5-(methylsulfanyl)pent-1-en-3-one + O2 = 3-(methylsulfanyl)propanoate + CO + formate + 2 H(+) [RHEA:14161]
  1,2-dihydroxy-5-(methylsulfanyl)pent-1-en-3-one + O2 = 4-methylsulfanyl-2-oxobutanoate + formate + 2 H(+) [RHEA:24504]

Pathway: L-methionine biosynthesis via salvage pathway (amino-acid biosynthesis) in Kutzneria buriramensis.
